Tetrahydrofolate biosynthesis in Nyssa sinensis

Class: Cofactor biosynthesis. Proteins placed by automatic annotation (unreviewed entries).

Sub-pathway: 7,8-dihydrofolate from 2-amino-4-hydroxy-6-hydroxymethyl-7,8-dihydropteridine diphosphate and 4-aminobenzoate
Step 1 of 2: dihydropteroate synthase (EC 2.5.1.15); 2-amino-4-hydroxy-6-hydroxymethyldihydropteridine diphosphokinase (EC 2.7.6.3). Genes: F0562_033886 (A0A5J5AE59)
  (7,8-dihydropterin-6-yl)methyl diphosphate + 4-aminobenzoate = 7,8-dihydropteroate + diphosphate [RHEA:19949]
  6-hydroxymethyl-7,8-dihydropterin + ATP = (7,8-dihydropterin-6-yl)methyl diphosphate + AMP + H(+) [RHEA:11412]

Sub-pathway: 5,6,7,8-tetrahydrofolate from 7,8-dihydrofolate
Step 1 of 1: dihydrofolate reductase (EC 1.5.1.3); thymidylate synthase (EC 2.1.1.45). Genes: F0562_036028 (A0A5J5ACI3), F0562_028564 (A0A5J5B1M8), F0562_020552 (A0A5J5BWE1)
  (6S)-5,6,7,8-tetrahydrofolate + NADP(+) = 7,8-dihydrofolate + NADPH + H(+) [RHEA:15009]
  dUMP + (6R)-5,10-methylene-5,6,7,8-tetrahydrofolate = 7,8-dihydrofolate + dTMP [RHEA:12104]

Not placed at a step:
Other members. Genes: F0562_033001 (A0A5J5AT27)
